L-homocysteine biosynthesis in Herpetotheres cachinnans

Class: Amino-acid biosynthesis. Proteins placed by automatic annotation (unreviewed entries).

Sub-pathway: L-homocysteine from S-adenosyl-L-homocysteine
Step 1 of 1: adenosylhomocysteinase (EC 3.13.2.1). Genes: Ahcya (HERCAC_R12351, A0A7L0GBI1), Ahcyl2 (HERCAC_R10809, A0A7L0GNZ8), Ahcyl1 (HERCAC_R00446, A0A7L0GYE5)
  S-adenosyl-L-homocysteine + H2O = L-homocysteine + adenosine [RHEA:21708]
